Organism: Butyrivibrio fibrisolvens. Proteins placed by automatic annotation (unreviewed entries).

Sub-pathway: XMP from IMP
Step 1 of 1: IMP dehydrogenase (EC 1.1.1.205). Genes: guaB (CPT75_08580, A0A317G3D6)
  IMP + NAD(+) + H2O = XMP + NADH + H(+) [RHEA:11708]

Pathway: XMP biosynthesis via de novo pathway (purine metabolism) in Butyrivibrio fibrisolvens.
